Pectin degradation in Phialocephala subalpina

Class: Glycan metabolism. Proteins placed by automatic annotation (unreviewed entries).

Sub-pathway: 2-dehydro-3-deoxy-D-gluconate from pectin
Step 1 of 5: pectinesterase (EC 3.1.1.11). Genes: PAC_03041 (A0A1L7WKA1), PAC_05201 (A0A1L7WRC0), PAC_09034 (A0A1L7X298), PAC_11612 (A0A1L7X9K8), PAC_14635 (A0A1L7XIF4), PAC_16498 (A0A1L7XNS5)
  [(1->4)-alpha-D-galacturonosyl methyl ester](n) + n H2O = [(1->4)-alpha-D-galacturonosyl](n) + n methanol + n H(+) [RHEA:22380]

Not placed at a step:
Other members. Genes: PAC_01632 (A0A1L7WG48), PAC_06240 (A0A1L7WU85), PAC_07061 (A0A1L7WWN0), PAC_18416 (A0A1L7XU64)
